# Chloroalkane and chloroalkene degradation - Atlantibacter subterraneus
KEGG pathway asub00625
Organism: Atlantibacter subterraneus (Prokaryotes > Bacteria > Enterobacteria > Atlantibacter)
Projected from a reference pathway through KEGG orthologs, so not all of it need apply to this organism.
Class: Metabolism > Xenobiotics biodegradation and metabolism

[Reactions]
trans-3-Chloro-2-propene-1-ol => trans-3-Chloroallyl aldehyde. trans-3-Chloro-2-propene-1-ol + NAD+ <=> trans-3-Chloroallyl aldehyde + NADH + H+ (R05233, EC 1.1.1.1). Catalysed by S-(hydroxymethyl)glutathione dehydrogenase / alcohol dehydrogenase: NLZ15_10095; acetaldehyde dehydrogenase / alcohol dehydrogenase: adhE (NLZ15_09525); alcohol dehydrogenase, propanol-preferring: adhP (NLZ15_04805); alcohol dehydrogenase: fucO (NLZ15_00325), yiaY (NLZ15_00445).
cis-3-Chloro-2-propene-1-ol => cis-3-Chloroallyl aldehyde. cis-3-Chloro-2-propene-1-ol + NAD+ <=> cis-3-Chloroallyl aldehyde + NADH + H+ (R05234, EC 1.1.1.1). Catalysed by S-(hydroxymethyl)glutathione dehydrogenase / alcohol dehydrogenase: NLZ15_10095; acetaldehyde dehydrogenase / alcohol dehydrogenase: adhE; alcohol dehydrogenase, propanol-preferring: adhP; alcohol dehydrogenase: fucO, yiaY.
